L-methionine biosynthesis via salvage pathway in Psilocybe cf. subviscida

Class: Amino-acid biosynthesis. Proteins placed by automatic annotation (unreviewed entries).

Sub-pathway: S-methyl-5-thio-alpha-D-ribose 1-phosphate from S-methyl-5'-thioadenosine (phosphorylase route)
Step 1 of 1: S-methyl-5'-thioadenosine phosphorylase (EC 2.4.2.28). Genes: D9619_012778 (A0A8H5AR72)
  S-methyl-5'-thioadenosine + phosphate = 5-(methylsulfanyl)-alpha-D-ribose 1-phosphate + adenine [RHEA:11852]

Sub-pathway: L-methionine from S-methyl-5-thio-alpha-D-ribose 1-phosphate
Step 1 of 6: S-methyl-5-thioribose-1-phosphate isomerase (EC 5.3.1.23). Genes: MRI1 (D9619_002037, A0A8H5BGG5)
  5-(methylsulfanyl)-alpha-D-ribose 1-phosphate = 5-(methylsulfanyl)-D-ribulose 1-phosphate [RHEA:19989]
Step 2 of 6: methylthioribulose 1-phosphate dehydratase (EC 4.2.1.109). Genes: MDE1 (D9619_013197, A0A8H5EZ05)
  5-(methylsulfanyl)-D-ribulose 1-phosphate = 5-methylsulfanyl-2,3-dioxopentyl phosphate + H2O [RHEA:15549]
Step 5 of 6: acireductone dioxygenase (Ni(2+)-requiring) (EC 1.13.11.53); acireductone dioxygenase (Fe(2+)-requiring) (EC 1.13.11.54). Genes: ADI1 (D9619_002202, A0A8H5BFU8)
  1,2-dihydroxy-5-(methylsulfanyl)pent-1-en-3-one + O2 = 3-(methylsulfanyl)propanoate + CO + formate + 2 H(+) [RHEA:14161]
  1,2-dihydroxy-5-(methylsulfanyl)pent-1-en-3-one + O2 = 4-methylsulfanyl-2-oxobutanoate + formate + 2 H(+) [RHEA:24504]
